Wybutosine-tRNA(Phe) biosynthesis in Arabis nemorensis

Class: tRNA modification. Proteins placed by automatic annotation (unreviewed entries).

Member: tRNA 4-demethylwyosine synthase (AdoMet-dependent) (EC 4.1.3.44). Genes: ANE_LOCUS5776 (A0A565B0Z5)
  N(1)-methylguanosine(37) in tRNA(Phe) + pyruvate + S-adenosyl-L-methionine = 4-demethylwyosine(37) in tRNA(Phe) + 5'-deoxyadenosine + L-methionine + CO2 + H2O [RHEA:36347]
Member: tRNA(Phe) 7-[(3-amino-3-carboxypropyl)-4-demethylwyosine(37)-N(4)]-methyltransferase (EC 2.1.1.282); tRNA(Phe) (4-demethylwyosine(37)-C(7)) aminocarboxypropyltransferase (EC 2.5.1.114). Genes: ANE_LOCUS18245 (A0A565C2E0)
  4-demethyl-7-[(3S)-3-amino-3-carboxypropyl]wyosine(37) in tRNA(Phe) + S-adenosyl-L-methionine = 7-[(3S)-3-amino-3-carboxypropyl]wyosine(37) in tRNA(Phe) + S-adenosyl-L-homocysteine + H(+) [RHEA:36635]
  4-demethylwyosine(37) in tRNA(Phe) + S-adenosyl-L-methionine = 4-demethyl-7-[(3S)-3-amino-3-carboxypropyl]wyosine(37) in tRNA(Phe) + S-methyl-5'-thioadenosine + H(+) [RHEA:36355]
